MapMan bin: Multi-process regulation > ppGpp (hyperphosphorylated guanylate) signalling
Species: Allium sativum
Database: MapMan bin assignment (PLAZA 5.0)
Identifier: 27.13
Parent bin: Multi-process regulation
Child terms with annotated genes: Multi-process regulation > ppGpp (hyperphosphorylated guanylate) signalling > ppGpp synthetase (CRSH) (3); Multi-process regulation > ppGpp (hyperphosphorylated guanylate) signalling > bifunctional ppGpp synthetase and hydrolase (RSH) (4); Multi-process regulation > ppGpp (hyperphosphorylated guanylate) signalling > ppGpp hydrolase (RSH1) (1)

Multi-process regulation > ppGpp (hyperphosphorylated guanylate) signalling > ppGpp synthetase (CRSH) (3):
Asa0G01801 Asa6G02209 Asa7G03315

Multi-process regulation > ppGpp (hyperphosphorylated guanylate) signalling > bifunctional ppGpp synthetase and hydrolase (RSH) (4):
- Asa3G01202
- Asa4G02440
- Asa7G05787
- Asa0G04596

Multi-process regulation > ppGpp (hyperphosphorylated guanylate) signalling > ppGpp hydrolase (RSH1) (1):
Asa1G03705
